Organism: Eikenella halliae. Proteins placed by automatic annotation (unreviewed entries).

Other members. Genes: efp (A7Q00_08880, A0A1B6VX48)

Pathway: polypeptide chain elongation (protein biosynthesis) in Eikenella halliae.
